A KEGG organism pathway
Organism: Methanobrevibacter smithii (Prokaryotes > Archaea > Methanobacteriota > Methanobrevibacter)
Projected from a reference pathway through KEGG orthologs, so not all of it need apply to this organism.

Reactions:
- 3-Phospho-D-glycerate => 3-Phospho-D-glyceroyl phosphate. ATP + 3-Phospho-D-glycerate <=> ADP + 3-Phospho-D-glyceroyl phosphate (R01512, EC 2.7.2.3). Catalysed by phosphoglycerate kinase: Msm_0918.
- 3-Phospho-D-glyceroyl phosphate => D-Glyceraldehyde 3-phosphate. D-Glyceraldehyde 3-phosphate + Orthophosphate + NAD+ <=> 3-Phospho-D-glyceroyl phosphate + NADH + H+ (R01061, EC 1.2.1.59). Catalysed by glyceraldehyde-3-phosphate dehydrogenase (NAD(P)+) (phosphorylating): Msm_0962.
- 3-Phospho-D-glyceroyl phosphate => D-Glyceraldehyde 3-phosphate. D-Glyceraldehyde 3-phosphate + Orthophosphate + NADP+ <=> 3-Phospho-D-glyceroyl phosphate + NADPH + H+ (R01063, EC 1.2.1.59). Catalysed by glyceraldehyde-3-phosphate dehydrogenase (NAD(P)+) (phosphorylating): Msm_0962.
- D-Glyceraldehyde 3-phosphate <=> Glycerone phosphate (R01015, EC 5.3.1.1). Catalysed by triosephosphate isomerase (TIM): Msm_0919.
- D-Ribose 5-phosphate <=> D-Ribulose 5-phosphate (R01056, EC 5.3.1.6). Catalysed by ribose 5-phosphate isomerase A: Msm_0284.

Compounds on the reference map, across all species:
H2O; CO2; Pyruvate; Oxaloacetate; L-Alanine; L-Aspartate; Phosphoenolpyruvate; D-Fructose 6-phosphate; Glycerone phosphate; D-Ribose 5-phosphate; D-Glyceraldehyde 3-phosphate; (S)-Malate; 3-Phospho-D-glycerate; D-Ribulose 5-phosphate; D-Xylulose 5-phosphate; 3-Phospho-D-glyceroyl phosphate; D-Erythrose 4-phosphate; D-Fructose 1,6-bisphosphate; Sedoheptulose 1,7-bisphosphate; D-Ribulose 1,5-bisphosphate; Sedoheptulose 7-phosphate

The pathway described above: Carbon fixation in photosynthetic organisms - Methanobrevibacter smithii
KEGG pathway msi00710
Class: Metabolism > Energy metabolism

Related pathways:
- Glycolysis / Gluconeogenesis; Phenylalanine, tyrosine and tryptophan biosynthesis; Glyoxylate and dicarboxylate metabolism; Other carbon fixation pathways
